# ADAM23
Organism: Pan troglodytes

Ligands in cell-cell communication lists:
LGI1 (Leucine-rich glioma-inactivated protein 1): listed by ConnectomeDB2025; inferred from the human pair; PMID 18974846
LGI2 (Leucine-rich repeat LGI family member 2): listed by ConnectomeDB2025; inferred from the human pair; PMID 21829378
LGI3 (Leucine-rich repeat LGI family member 3): listed by ConnectomeDB2025; inferred from the human pair; PMID 20220021, 22405860, 38194969
LGI4: listed by ConnectomeDB2025; inferred from the human pair; PMID 18974846, 20220021